A KEGG organism pathway
Organism: Mycoplasmopsis bovis Hubei-1 (Prokaryotes > Bacteria > Mycoplasmatota > Mycoplasmopsis)
Derived from the reference map by orthology, which does not show that the pathway is active here.

[Reactions]
- 2-Oxoadipate => Glutaryl-CoA. 2-Oxoadipate + CoA + NAD+ <=> Glutaryl-CoA + CO2 + NADH + H+ (R01933, EC 1.2.1.-). Catalysed by dihydrolipoyl dehydrogenase: pdhD (MMB_0100).

This pathway is Tryptophan metabolism - Mycoplasmopsis bovis Hubei-1.
KEGG pathway mbh00380
Class: Metabolism > Amino acid metabolism
